Reactive oxygen species (ROS) homeostasis

Organism: Prunus persica
Source: Plant Reactome R-PPE-9607141

Inferred computationally, by protein orthology, from the curated rice pathway; names of forms and residue numbers follow that pathway's proteins.

Part of: Detoxification; Root angle formation: elongation and curvature response
Child pathways:
- Generation of superoxide radicals
- Removal of superoxide radicals

Participating genes (sub-pathways included) (11): LOC18769663, LOC18772001, LOC18772363, LOC18774382, LOC18774833, LOC18775015, LOC18775913, LOC18778832, LOC18782944, LOC18786713, LOC18789179
Oryza sativa Japonica Group genes: CPK13, CPK5, RBOHE, RBOHF